L-leucine biosynthesis in Halarsenatibacter silvermanii

Class: Amino-acid biosynthesis. Proteins placed by automatic annotation (unreviewed entries).

Sub-pathway: L-leucine from 3-methyl-2-oxobutanoate
Step 1 of 4: 2-isopropylmalate synthase (EC 2.3.3.13). Genes: leuA (SAMN04488692_11817, A0A1G9QU65)
  3-methyl-2-oxobutanoate + acetyl-CoA + H2O = (2S)-2-isopropylmalate + CoA + H(+) [RHEA:21524]
Step 2 of 4: 3-isopropylmalate dehydratase (EC 4.2.1.33). Genes: leuD (SAMN04488692_11819, A0A1G9QT49), leuC (SAMN04488692_11818, A0A1G9QV86)
  (2R,3S)-3-isopropylmalate = (2S)-2-isopropylmalate [RHEA:32287]
Step 4 of 4: branched-chain-amino-acid transaminase (EC 2.6.1.42). Genes: SAMN04488692_11822 (A0A1G9QUN7)
  L-leucine + 2-oxoglutarate = 4-methyl-2-oxopentanoate + L-glutamate [RHEA:18321]
  L-isoleucine + 2-oxoglutarate = (S)-3-methyl-2-oxopentanoate + L-glutamate [RHEA:24801]
  L-valine + 2-oxoglutarate = 3-methyl-2-oxobutanoate + L-glutamate [RHEA:24813]
